Molybdopterin biosynthesis in Meiothermus ruber DSM 1279

Genome GCF_000024425.1 (Deinococcota); 10 of 12 orthologous groups present.

- ModA, ABC-type molybdate transport system, periplasmic component (COG0725): MRUB_RS09730 (WP_013014179.1, 284 aa)
- ModB, ABC-type molybdate transport system, permease component (COG4149): MRUB_RS09725 (WP_013014178.1, 226 aa)
- MoaA, GTP 3',8-cyclase MoaA (COG2896; EC 4.1.99.22): MRUB_RS01315 (WP_036199943.1, 324 aa)
- MoaC, Molybdenum cofactor biosynthesis enzyme MoaC (COG0315; EC 4.6.1.17): MRUB_RS11770 (WP_013014585.1, 158 aa)
- MoaE, Molybdopterin synthase catalytic subunit MoaE (COG0314; EC 2.8.1.12): MRUB_RS00565 (WP_013012411.1, 235 aa)
- MoaD, Molybdopterin synthase sulfur carrier subunit MoaD (COG1977; EC 2.8.1.12): MRUB_RS00565 (WP_013012411.1, 235 aa)
- MobA, Molybdopterin-guanine dinucleotide biosynthesis protein A (COG0746; EC 2.7.7.77): MRUB_RS11185 (WP_015586782.1, 235 aa), MRUB_RS12670 (WP_013014766.1, 186 aa)
- ThiF, Molybdopterin biosynthesis adenylyltransferase (COG0476; EC 2.7.7.80): MRUB_RS08755 (WP_013013990.1, 266 aa)
- MoeA, Molybdopterin Mo-transferase (COG0303; EC 2.10.1.1): MRUB_RS14180 (WP_013015064.1, 405 aa)
- MoaB, Molybdopterin adenylyltransferase MoaB/MogA (COG0521; EC 2.7.7.75): MRUB_RS01030 (WP_013012505.1, 168 aa), MRUB_RS02200 (WP_013012731.1, 170 aa)
Not found in this genome: ModC (COG4148), MobB (COG1763)
